One subsystem of EMBL GEMs Streptomyces alboflavus MDJK44, a genome-scale metabolic model of Streptomyces alboflavus MDJK44: 99 reactions and 94 genes.
The model file names no subsystems; reactions are grouped by the subsystem or pathway that their identifiers have in BiGG, VMH, KEGG or MetaCyc, so a group may be only a fragment of its pathway.

1. 2  hydroxymethyl phenol transport inout via proton symport
   H+ [extracellular space] + 2 Hydroxymethyl phenol [extracellular space] ⇌ H+ [cytosol] + 2 Hydroxymethyl phenol [cytosol]

2. 2 Phosphoglycolate transport inout via proton symport
   H+ [extracellular space] + 2-Phosphoglycolate [extracellular space] ⇌ 2-Phosphoglycolate [cytosol] + H+ [cytosol]

3. 3  AMP transport inout via proton symport
   3'-AMP [extracellular space] + H+ [extracellular space] ⇌ H+ [cytosol] + 3'-AMP [cytosol]

4. 3  CMP transport in via proton symport
   3'-cmp [extracellular space] + H+ [extracellular space] ⇌ H+ [cytosol] + 3'-cmp [cytosol]

5. Guanosine 3  phsophate transport inout via proton symport
   3'-GMP [extracellular space] + H+ [extracellular space] ⇌ H+ [cytosol] + 3'-GMP [cytosol]

6. 3  UMP transport in via proton symport
   3'-UMP [extracellular space] + H+ [extracellular space] ⇌ H+ [cytosol] + 3'-UMP [cytosol]

7. L arabinitol transport via passive diffusion
   L Arabinitol [extracellular space] ⇌ L Arabinitol [cytosol]

8. N-Acetyl-D-glucosamine transport via PEP:Pyr PTS
   Phosphoenolpyruvate [cytosol] + N-Acetyl-D-glucosamine [extracellular space] → N-Acetyl-D-glucosamine 6-phosphate [cytosol] + Pyruvate [cytosol]
   Genes: OO63_RS33015 [WP_030357341_1] and OO63_RS06510 [WP_030358335_1] and WP_087883248.1

9. Acetoin transport via ABC system
   ATP [cytosol] + H2O [cytosol] + R Acetoin [extracellular space] → ADP [cytosol] + H+ [cytosol] + Phosphate [cytosol] + R Acetoin [cytosol]

10. ACYSBMNt
   Acetyl-cystine-bimane [cytosol] ⇌ Acetyl-cystine-bimane [extracellular space]

11. Adenosine transport in via proton symport
   Adenosine [extracellular space] + H+ [extracellular space] → Adenosine [cytosol] + H+ [cytosol]
   Genes: WP_087884405.1

12. L-arabinose transport via ABC system, EC 3.6.3.17
   ATP [cytosol] + H2O [cytosol] + L-Arabinose [extracellular space] → ADP [cytosol] + L-Arabinose [cytosol] + H+ [cytosol] + Phosphate [cytosol]
   Genes: WP_087882556.1 or (OO63_RS03360 [WP_030356380_1] and WP_087882556.1 and WP_087884218.1)

13. L-arabinose transport via proton symport
   L-Arabinose [extracellular space] + H+ [extracellular space] ⇌ L-Arabinose [cytosol] + H+ [cytosol]
   Genes: WP_087883872.1

14. Arbutin transport via PEPPyr PTS
   Phosphoenolpyruvate [cytosol] + Arbutin [extracellular space] → Arbutin 6-phosphate [cytosol] + Pyruvate [cytosol]
   Genes: OO63_RS33015 [WP_030357341_1] and WP_087883247.1 and WP_087883248.1

15. L asparagine reversible transport via proton symport
   L-Asparagine [extracellular space] + H+ [extracellular space] ⇌ L-Asparagine [cytosol] + H+ [cytosol]
   Genes: WP_087886571.1

16. Beta Alanine transport in via proton symport
   Beta-Alanine [extracellular space] + H+ [extracellular space] → Beta-Alanine [cytosol] + H+ [cytosol]
   Genes: WP_087884105.1

17. BMNt
   Bimane [cytosol] ⇌ Bimane [extracellular space]

18. Cadminum transport out via antiport
   Cadmium [cytosol] + H+ [extracellular space] + Potassium [extracellular space] → H+ [cytosol] + Potassium [cytosol] + Cadmium [extracellular space]
   Genes: WP_087887076.1

19. Choline transport via ABC system
   ATP [cytosol] + H2O [cytosol] + Choline [extracellular space] → ADP [cytosol] + Choline [cytosol] + H+ [cytosol] + Phosphate [cytosol]
   Genes: WP_087885280.1 and WP_087885281.1 and WP_087885282.1 and WP_087885283.1

20. Citrate transport in via Mg complex
   Citrate [extracellular space] + H+ [extracellular space] + Magnesium [extracellular space] → Citrate [cytosol] + H+ [cytosol] + Magnesium [cytosol]
   Genes: WP_087883439.1

21. Citrate transport in via Mn complex
   Citrate [extracellular space] + H+ [extracellular space] + Mn2+ [extracellular space] → Citrate [cytosol] + H+ [cytosol] + Mn2+ [cytosol]
   Genes: WP_087883439.1

22. Citrate transport in via Ni complex
   Citrate [extracellular space] + H+ [extracellular space] + Nickel [extracellular space] → Citrate [cytosol] + H+ [cytosol] + Nickel [cytosol]
   Genes: WP_087883439.1

23. L-carnitine transport via ABC system
   ATP [cytosol] + H2O [cytosol] + L-Carnitine [extracellular space] → ADP [cytosol] + L-Carnitine [cytosol] + H+ [cytosol] + Phosphate [cytosol]
   Genes: WP_087885280.1 and WP_087885281.1 and WP_087885282.1 and WP_087885283.1

24. Cytosine transport in via proton symport
   Cytosine [extracellular space] + H+ [extracellular space] → Cytosine [cytosol] + H+ [cytosol]
   Genes: WP_087884405.1

25. Diacetyl transport out via proton antiport
   H+ [extracellular space] + Diacetyl [cytosol] → H+ [cytosol] + Diacetyl [extracellular space]

26. D-alanine transport via proton symport
   D-Alanine [extracellular space] + H+ [extracellular space] ⇌ D-Alanine [cytosol] + H+ [cytosol]
   Genes: WP_087887597.1

27. D-serine transport via proton symport
   H+ [extracellular space] + D-Serine [extracellular space] ⇌ H+ [cytosol] + D-Serine [cytosol]
   Genes: WP_087887597.1

28. Ethanolamine transport inout via proton symport
   Ethanolamine [extracellular space] + H+ [extracellular space] → Ethanolamine [cytosol] + H+ [cytosol]
   Genes: eat [WP_030356274_1]

29. Iron (II) transport via ABC system
   ATP [cytosol] + H2O [cytosol] + Fe2+ [extracellular space] → ADP [cytosol] + Fe2+ [cytosol] + H+ [cytosol] + Phosphate [cytosol]
   Genes: obgE [WP_030362616_1] or (WP_087886883.1 and WP_087887249.1)

30. Iron (III) transport via ABC system, EC 3.6.3.30
   ATP [cytosol] + H2O [cytosol] + Fe3+ [extracellular space] → ADP [cytosol] + Fe3+ [cytosol] + H+ [cytosol] + Phosphate [cytosol]
   Genes: WP_087886883.1 and WP_087887249.1

31. D-fructose transport via PEP:Pyr PTS
   Phosphoenolpyruvate [cytosol] + D-Fructose [extracellular space] → D-Fructose 1-phosphate [cytosol] + Pyruvate [cytosol]
   Genes: WP_087884486.1 or (WP_087883248.1 and WP_087884486.1) or (OO63_RS33015 [WP_030357341_1] and WP_087883248.1 and WP_087884486.1)

32. D-fructose transport in via proton symport (periplasm)
   D-Fructose [periplasm] + H+ [periplasm] → D-Fructose [cytosol] + H+ [cytosol]
   Genes: WP_087886014.1

33. Fumarate reversible transport via symport
   Fumarate [extracellular space] + H+ [extracellular space] ⇌ Fumarate [cytosol] + H+ [cytosol]
   Genes: WP_087885889.1 or WP_087888037.1

34. D galactose transport in via proton symport
   D-Galactose [extracellular space] + H+ [extracellular space] → D-Galactose [cytosol] + H+ [cytosol]
   Genes: WP_087883444.1 or WP_087883872.1

35. D-galacturonate transport via proton symport, reversible
   D-Galacturonate [extracellular space] + H+ [extracellular space] ⇌ D-Galacturonate [cytosol] + H+ [cytosol]
   Genes: WP_087887175.1

36. D-glucosamine transport via PEP:Pyr PTS
   Phosphoenolpyruvate [cytosol] + D-Glucosamine [extracellular space] → D-Glucosamine 6-phosphate [cytosol] + Pyruvate [cytosol]
   Genes: OO63_RS33015 [WP_030357341_1] and WP_087883247.1 and WP_087883248.1

37. D gluconate transport via proton symport
   H+ [extracellular space] + D Gluconate [extracellular space] → H+ [cytosol] + D Gluconate [cytosol]
   Genes: WP_087885686.1

38. D-gluconate transport via proton symport, reversible
   D-Gluconate [extracellular space] + H+ [extracellular space] ⇌ D-Gluconate [cytosol] + H+ [cytosol]
   Genes: WP_087885686.1

39. D-glucose transport via PEP:Pyr PTS
   Phosphoenolpyruvate [cytosol] + D-Glucose [extracellular space] → D-Glucose 6-phosphate [cytosol] + Pyruvate [cytosol]
   Genes: WP_087883247.1 or (OO63_RS06520 [WP_030358333_1] and WP_087883247.1)

40. D-glucuronate transport via proton symport, reversible
   D-Glucuronate [extracellular space] + H+ [extracellular space] ⇌ D-Glucuronate [cytosol] + H+ [cytosol]
   Genes: WP_087887175.1

41. L-glutamine transport via ABC system, EC 3.6.3.21
   ATP [cytosol] + H2O [cytosol] + L-Glutamine [extracellular space] → ADP [cytosol] + L-Glutamine [cytosol] + H+ [cytosol] + Phosphate [cytosol]
   Genes: OO63_RS17845 [WP_030361851_1] and WP_087886094.1 and WP_087886415.1 and WP_087886416.1

42. L-glutamate transport via ABC system, EC 3.6.3.21
   ATP [cytosol] + H2O [cytosol] + L-Glutamate [extracellular space] → ADP [cytosol] + L-Glutamate [cytosol] + H+ [cytosol] + Phosphate [cytosol]
   Genes: WP_087884238.1 and WP_087885815.1

43. L glutamate transport via proton symport  reversible
   L-Glutamate [extracellular space] + H+ [extracellular space] ⇌ L-Glutamate [cytosol] + H+ [cytosol]
   Genes: WP_087885357.1

44. Glucan transport via ATP transporter
   ATP [cytosol] + H2O [cytosol] + Beta-1,3/1,4-glucan (Barley, n=6, Glc beta1->3,4 Glc) [extracellular space] → ADP [cytosol] + H+ [cytosol] + Phosphate [cytosol] + Beta-1,3/1,4-glucan (Barley, n=6, Glc beta1->3,4 Glc) [cytosol]

45. Glucan transport via ATP transporter
   ATP [cytosol] + H2O [cytosol] + Beta-1,3/1,4-glucan (Barley, n=4, Glc beta1->3,4 Glc) [extracellular space] → ADP [cytosol] + H+ [cytosol] + Phosphate [cytosol] + Beta-1,3/1,4-glucan (Barley, n=4, Glc beta1->3,4 Glc) [cytosol]

46. Glycerol 3 phosphate transport in via proton symport
   Glycerol 3-phosphate [extracellular space] + H+ [extracellular space] → Glycerol 3-phosphate [cytosol] + H+ [cytosol]
   Genes: WP_087887654.1

47. Glycine betaine transport via ABC system
   ATP [cytosol] + H2O [cytosol] + Glycine betaine [extracellular space] → ADP [cytosol] + Glycine betaine [cytosol] + H+ [cytosol] + Phosphate [cytosol]
   Genes: WP_087885280.1 and WP_087885281.1 and WP_087885282.1 and WP_087885283.1

48. Glycine betaine transport via proton symport, reversible
   Glycine betaine [extracellular space] + H+ [extracellular space] ⇌ Glycine betaine [cytosol] + H+ [cytosol]
   Genes: WP_087886576.1

49. Sn-Glycerol 3-phosphate transport via ABC system, EC 3.6.3.20
   ATP [cytosol] + H2O [cytosol] + Glycerol 3-phosphate [extracellular space] → ADP [cytosol] + Glycerol 3-phosphate [cytosol] + H+ [cytosol] + Phosphate [cytosol]
   Genes: (OO63_RS03360 [WP_030356380_1] and WP_030360332.1 and WP_087882628.1) or (WP_030360010.1 and WP_087882719.1 and WP_087884139.1 and WP_087884263.1) or (OO63_RS22665 [WP_030362161_1] and WP_087882627.1 and WP_087884139.1 and WP_087886760.1)

50. Glycerol transport via uniport (facilitated diffusion)
   Glycerol [extracellular space] → Glycerol [cytosol]
   Genes: WP_087883389.1

51. Hexanesulfonate transport via ABC system
   ATP [cytosol] + H2O [cytosol] + Hexanesulfonate [extracellular space] → ADP [cytosol] + H+ [cytosol] + Phosphate [cytosol] + Hexanesulfonate [cytosol]

52. Hydroquinone transport inout via proton symport
   H+ [extracellular space] + Hydroquinone [extracellular space] ⇌ H+ [cytosol] + Hydroquinone [cytosol]

53. Isocitrate transport in via Mg complex
   H+ [extracellular space] + Magnesium [extracellular space] + Isocitrate [extracellular space] → H+ [cytosol] + Isocitrate [cytosol] + Magnesium [cytosol]
   Genes: WP_087883439.1

54. Indoleacetaldehyde transport  extracellular
   Indole 3 acetaldehyde [cytosol] ⇌ Indole 3 acetaldehyde [extracellular space]

55. Inosine transport in via proton symport
   H+ [extracellular space] + Inosine [extracellular space] → H+ [cytosol] + Inosine [cytosol]
   Genes: WP_087884405.1

56. Inositol transport in via proton symport
   H+ [extracellular space] + Myo-Inositol [extracellular space] ⇌ H+ [cytosol] + Myo-Inositol [cytosol]

57. Potassium ABC transporter, EC 3.6.3.12
   ATP [cytosol] + H2O [cytosol] + Potassium [extracellular space] → ADP [cytosol] + H+ [cytosol] + Potassium [cytosol] + Phosphate [cytosol]
   Genes: WP_087886146.1 and WP_087886147.1 and WP_087886148.1

58. Potassium transport via uniport (facilitated diffusion)
   Potassium [extracellular space] → Potassium [cytosol]
   Genes: WP_087883921.1

59. Lactose transport via ABC system (import)
   ATP [cytosol] + H2O [cytosol] + Lactose [extracellular space] → ADP [cytosol] + H+ [cytosol] + Lactose [cytosol] + Phosphate [cytosol]
   Genes: (OO63_RS37155 [WP_030363355_1] and WP_087886265.1 and WP_087886685.1) or (WP_087882627.1 and WP_087886686.1 and WP_087887984.1)

60. L LACt3
   L-Lactate [cytosol] + H+ [extracellular space] → H+ [cytosol] + L-Lactate [extracellular space]
   Genes: WP_087882576.1

61. L lysine transport out via proton antiport reversible
   L-Lysine [cytosol] + H+ [extracellular space] → H+ [cytosol] + L-Lysine [extracellular space]
   Genes: WP_087887920.1

62. L malate reversible transport via proton symport
   H+ [extracellular space] + L-Malate [extracellular space] ⇌ H+ [cytosol] + L-Malate [cytosol]
   Genes: WP_087885889.1 or WP_087888037.1

63. Na+/malate symporter
   L-Malate [extracellular space] + Sodium [extracellular space] → L-Malate [periplasm] + Sodium [periplasm]

64. Maltose transport via ABC system, EC 3.6.3.19
   ATP [cytosol] + H2O [cytosol] + Maltose [extracellular space] → ADP [cytosol] + H+ [cytosol] + Maltose [cytosol] + Phosphate [cytosol]
   Genes: WP_030360010.1 and WP_030360332.1 and WP_087887078.1

65. D-mannose transport via PEP:Pyr PTS
   Phosphoenolpyruvate [cytosol] + D-Mannose [extracellular space] → D-Mannose 6-phosphate [cytosol] + Pyruvate [cytosol]
   Genes: OO63_RS33015 [WP_030357341_1] and WP_087883248.1 and WP_087887621.1

66. L-methionine transport via ABC system
   ATP [cytosol] + H2O [cytosol] + L-Methionine [extracellular space] → ADP [cytosol] + H+ [cytosol] + L-Methionine [cytosol] + Phosphate [cytosol]
   Genes: OO63_RS01560 [WP_030356334_1] and WP_087883338.1 and WP_087883339.1

67. Magnesium transport in/out via permease (no H+)
   Magnesium [extracellular space] → Magnesium [cytosol]
   Genes: WP_087883638.1 or WP_087885754.1

68. Manganese transport in via proton symport
   H+ [extracellular space] + Mn2+ [extracellular space] → H+ [cytosol] + Mn2+ [cytosol]
   Genes: WP_087885694.1

69. Sodium proton antiporter (H:NA is 2)
   Sodium [cytosol] + 2 H+ [extracellular space] → 2 H+ [cytosol] + Sodium [extracellular space]
   Genes: WP_087885219.1

70. O-antigen unit (O5) translocase
   H+ [periplasm] + Undecaprenyl diphosphate galactose-rhamnose-mannose-abequose-acetyl [cytosol] → H+ [cytosol] + Undecaprenyl diphosphate galactose-rhamnose-mannose-abequose-acetyl [periplasm]

71. O-antigen unit (O5) translocase
   Undecaprenyl diphosphate galactose-rhamnose-mannose-abequose-acetyl [periplasm] → Undecaprenyl diphosphate galactose-rhamnose-mannose-abequose-acetyl [extracellular space]

72. Pdima translocase
   Phthiocerol dimycocerosate A (Mtb) [cytosol] → Phthiocerol dimycocerosate A (Mtb) [extracellular space]

73. Phosphate transport via ABC system, EC 3.6.3.27
   ATP [cytosol] + H2O [cytosol] + Phosphate [extracellular space] → ADP [cytosol] + H+ [cytosol] + 2 Phosphate [cytosol]
   Genes: pstB [WP_030362251_1]

74. L-proline transport via ABC system
   ATP [cytosol] + H2O [cytosol] + L-Proline [extracellular space] → ADP [cytosol] + H+ [cytosol] + Phosphate [cytosol] + L-Proline [cytosol]
   Genes: WP_087885280.1 and WP_087885281.1 and WP_087885282.1 and WP_087885283.1

75. Putrescine transport via ABC system, EC 3.6.3.31
   ATP [cytosol] + H2O [cytosol] + Putrescine [extracellular space] → ADP [cytosol] + H+ [cytosol] + Phosphate [cytosol] + Putrescine [cytosol]
   Genes: OO63_RS16675 [WP_030362025_1] and WP_087886045.1 and WP_087886046.1 and WP_087887895.1

76. Agmatine/putrescine antiporter (periplasm)
   Putrescine [cytosol] + Agmatine [periplasm] ⇌ Agmatine [cytosol] + Putrescine [periplasm]

77. Raffinose transport in via proton symport
   H+ [extracellular space] + Raffinose [extracellular space] → H+ [cytosol] + Raffinose [cytosol]

78. Salicin transport via PEP:Pyr PTS
   Phosphoenolpyruvate [cytosol] + Salicin [extracellular space] → Pyruvate [cytosol] + Salicin 6-phosphate [cytosol]
   Genes: OO63_RS33015 [WP_030357341_1] and WP_087883247.1 and WP_087883248.1

79. L serine reversible transport via proton symport
   H+ [extracellular space] + L-Serine [extracellular space] ⇌ H+ [cytosol] + L-Serine [cytosol]
   Genes: WP_087887597.1

80. SKMt2
   H+ [extracellular space] + Shikimate [extracellular space] ⇌ H+ [cytosol] + Shikimate [cytosol]
   Genes: WP_087887481.1

81. Spermidine transport via ABC system, EC 3.6.3.31
   ATP [cytosol] + H2O [cytosol] + Spermidine [extracellular space] → ADP [cytosol] + H+ [cytosol] + Phosphate [cytosol] + Spermidine [cytosol]
   Genes: OO63_RS16675 [WP_030362025_1] and WP_087886045.1 and WP_087886046.1 and WP_087887895.1

82. Sulfur diffusion
   Sulfur [extracellular space] ⇌ Sulfur [cytosol]
   Genes: none (spontaneous)

83. L threonine reversible transport via proton symport
   H+ [extracellular space] + L-Threonine [extracellular space] ⇌ H+ [cytosol] + L-Threonine [cytosol]
   Genes: WP_087885274.1

84. Uracil transport in via proton symport
   H+ [extracellular space] + Uracil [extracellular space] → H+ [cytosol] + Uracil [cytosol]
   Genes: OO63_RS18530 [WP_030360437_1] or WP_087887943.1

85. Urate permease
   H+ [extracellular space] + Urate [extracellular space] ⇌ H+ [cytosol] + Urate [cytosol]
   Genes: OO63_RS15610 [WP_051810926_1] or WP_087886338.1

86. Xanthine transport in via proton symport
   H+ [extracellular space] + Xanthine [extracellular space] → H+ [cytosol] + Xanthine [cytosol]
   Genes: OO63_RS15610 [WP_051810926_1]

87. D-xylose transport via ABC system
   ATP [cytosol] + H2O [cytosol] + D-Xylose [extracellular space] → ADP [cytosol] + H+ [cytosol] + Phosphate [cytosol] + D-Xylose [cytosol]
   Genes: (OO63_RS21710 [WP_030360829_1] and WP_087886371.1 and WP_087886489.1) or (WP_087887081.1 and WP_087888050.1 and WP_087888051.1)

88. D-xylose transport in via proton symport
   H+ [extracellular space] + D-Xylose [extracellular space] → H+ [cytosol] + D-Xylose [cytosol]
   Genes: WP_087883872.1

89. Calcium efflux  via ABC system, EC 3.6.3, 3.6.3.8
   ATP [cytosol] + Calcium [cytosol] + H2O [cytosol] → ADP [cytosol] + H+ [cytosol] + Phosphate [cytosol] + Calcium [extracellular space]
   Genes: OO63_RS24935 [WP_030361468_1]

90. Calcium transport inout via proton antiporter
   Calcium [cytosol] + H+ [extracellular space] ⇌ H+ [cytosol] + Calcium [extracellular space]
   Genes: OO63_RS20075 [WP_030358783_1]

91. Citrate transport in via Ca complex
   Calcium [extracellular space] + Citrate [extracellular space] + H+ [extracellular space] → Calcium [cytosol] + Citrate [cytosol] + H+ [cytosol]
   Genes: WP_087883439.1

92. Citrate transport in via Co complex
   Citrate [extracellular space] + Co2+ [extracellular space] + H+ [extracellular space] → Citrate [cytosol] + Co2+ [cytosol] + H+ [cytosol]
   Genes: WP_087883439.1

93. Cobalt (Co+2) transport via diffusion (extracellular to cytoplasm)
   Co2+ [cytosol] ⇌ Co2+ [extracellular space]
   Genes: WP_087883638.1

94. Citrate transport in via Zn complex
   Citrate [extracellular space] + H+ [extracellular space] + Zinc [extracellular space] → Citrate [cytosol] + H+ [cytosol] + Zinc [cytosol]
   Genes: WP_087883439.1

95. Zinc transport out via antiport
   Zinc [cytosol] + H+ [extracellular space] + Potassium [extracellular space] → H+ [cytosol] + Potassium [cytosol] + Zinc [extracellular space]
   Genes: WP_087887076.1

96. Copper transport via ABC system, EC 3.6.3.4
   ATP [cytosol] + H2O [cytosol] + Cu2+ [extracellular space] → ADP [cytosol] + Cu2+ [cytosol] + H+ [cytosol] + Phosphate [cytosol]
   Genes: WP_087884178.1

97. Copper export via ATPase, EC 3.6.3.4
   ATP [cytosol] + Cu2+ [cytosol] + H2O [cytosol] → ADP [cytosol] + H+ [cytosol] + Phosphate [cytosol] + Cu2+ [extracellular space]
   Genes: WP_087884178.1 or WP_087884915.1

98. D-ribose transport via ABC system, EC 3.6.3.17
   ATP [cytosol] + H2O [cytosol] + D-Ribose [extracellular space] → ADP [cytosol] + H+ [cytosol] + Phosphate [cytosol] + D-Ribose [cytosol]
   Genes: (WP_087884182.1 and WP_087884184.1 and WP_087887584.1) or (WP_087884184.1 and WP_087887584.1 and WP_087888000.1)

99. D ribose transport out via ABC system
   ATP [cytosol] + H2O [cytosol] + D-Ribose [cytosol] → ADP [cytosol] + H+ [cytosol] + Phosphate [cytosol] + D-Ribose [extracellular space]
   Genes: WP_087884182.1 and WP_087884184.1 and WP_087887584.1

Genes: OO63_RS33015, OO63_RS06510, WP_087883248.1, WP_087884405.1, WP_087882556.1, OO63_RS03360, WP_087884218.1, WP_087883872.1, WP_087883247.1, WP_087886571.1, WP_087884105.1, OO63_RS24935, OO63_RS20075, WP_087887076.1, WP_087885280.1, WP_087885281.1, WP_087885282.1, WP_087885283.1, WP_087883439.1, WP_087883638.1, WP_087884178.1, WP_087884915.1, WP_087887597.1, eat, obgE, WP_087886883.1, WP_087887249.1, WP_087884486.1, WP_087886014.1, WP_087885889.1, WP_087888037.1, WP_087883444.1, WP_087887175.1, WP_087885686.1, OO63_RS06520, OO63_RS17845, WP_087886094.1, WP_087886415.1, WP_087886416.1, WP_087884238.1, WP_087885815.1, WP_087885357.1, WP_087887654.1, WP_087886576.1, WP_030360332.1, WP_087882628.1, WP_030360010.1, WP_087882719.1, WP_087884139.1, WP_087884263.1, OO63_RS22665, WP_087882627.1, WP_087886760.1, WP_087883389.1, WP_087886146.1, WP_087886147.1, WP_087886148.1, WP_087883921.1, OO63_RS37155, WP_087886265.1, WP_087886685.1, WP_087886686.1, WP_087887984.1, WP_087882576.1, WP_087887920.1, WP_087887078.1, WP_087887621.1, OO63_RS01560, WP_087883338.1, WP_087883339.1, WP_087885754.1, WP_087885694.1, WP_087885219.1, pstB, OO63_RS16675, WP_087886045.1, WP_087886046.1, WP_087887895.1, WP_087884182.1, WP_087884184.1, WP_087887584.1, WP_087888000.1, WP_087887481.1, WP_087885274.1, OO63_RS18530, WP_087887943.1, OO63_RS15610, WP_087886338.1, OO63_RS21710, WP_087886371.1, WP_087886489.1, WP_087887081.1, WP_087888050.1, WP_087888051.1

Subsystem: Transport